Organism: Sinorhizobium mexicanum. Proteins placed by automatic annotation (unreviewed entries).

Sub-pathway: D-ribose 5-phosphate from D-ribulose 5-phosphate (non-oxidative stage)
Step 1 of 1: ribose-5-phosphate isomerase (EC 5.3.1.6). Genes: rpiA (FKV68_10670, A0A859QD47)
  aldehydo-D-ribose 5-phosphate = D-ribulose 5-phosphate [RHEA:14657]

Sub-pathway: D-glyceraldehyde 3-phosphate and beta-D-fructose 6-phosphate from D-ribose 5-phosphate and D-xylulose 5-phosphate (non-oxidative stage)
Step 2 of 3: transaldolase (EC 2.2.1.2). Genes: fsa (FKV68_19200, A0A859QJS2)
  D-sedoheptulose 7-phosphate + D-glyceraldehyde 3-phosphate = D-erythrose 4-phosphate + beta-D-fructose 6-phosphate [RHEA:17053]

Sub-pathway: D-ribulose 5-phosphate from D-glucose 6-phosphate (oxidative stage)
Step 1 of 3: glucose-6-phosphate dehydrogenase (NADP(+)) (EC 1.1.1.49); glucose-6-phosphate dehydrogenase [NAD(P)(+)] (EC 1.1.1.363). Genes: zwf (FKV68_03880, A0A859QKS9)
  D-glucose 6-phosphate + NADP(+) = 6-phospho-D-glucono-1,5-lactone + NADPH + H(+) [RHEA:15841]
Step 2 of 3: 6-phosphogluconolactonase (EC 3.1.1.31). Genes: pgl (FKV68_03875, A0A859QFA7)
  6-phospho-D-glucono-1,5-lactone + H2O = 6-phospho-D-gluconate + H(+) [RHEA:12556]
Step 3 of 3: phosphogluconate dehydrogenase (NADP(+)-dependent, decarboxylating) (EC 1.1.1.44). Genes: gndA (FKV68_11065, A0A859QX89)
  6-phospho-D-gluconate + NADP(+) = D-ribulose 5-phosphate + CO2 + NADPH [RHEA:10116]

Pathway: pentose phosphate pathway (carbohydrate degradation) in Sinorhizobium mexicanum.
